Clusters of the STRING functional association network
Organism: Pseudomonas psychrophila

glyceraldehyde-3-phosphate metabolic process: ispH, ispG, ispF, ispD, ispE
Positive regulation of catabolic process, and LysR substrate binding domain: SDU61665.1, SDU62655.1, SDU63062.1, SDU65021.1, SDU65055.1
LysR substrate binding domain: SDU22036.1, SDU31761.1, SDU37219.1, SDU44681.1, SDU61304.1, SDU61539.1, SDU64297.1, SDU65135.1, SDU65186.1, SDU68256.1, SDU72109.1, SDU72141.1, SDU74341.1
LysR substrate binding domain: SDU31761.1, SDU44681.1, SDU61304.1, SDU65186.1, SDU72141.1
LysR substrate binding domain: SDU37219.1, SDU61539.1, SDU68256.1, SDU72109.1, SDU74341.1
LysR substrate binding domain: SDU11209.1, SDU14546.1, SDU46134.1, SDU51706.1, SDU70696.1, SDU75878.1
LysR substrate binding domain: SDU04803.1, SDU20344.1, SDU52339.1, SDU62179.1, SDU62235.1, SDU63857.1, SDU67838.1
Mixed, incl. Regulation of superoxide dismutase activity, and Positive regulation of catabolic process: SDU24952.1, SDU56492.1, SDU59853.1, SDU61582.1, SDU61894.1
Mixed, incl. YjbR, and Ether lipid metabolism: SDU52682.1, SDU63428.1, azoR, SDU63450.1, SDU63461.1
Mixed, incl. Adenylate kinase activity, and Alpha/beta hydrolase family: SDU64044.1, SDU64062.1, SDU64072.1, SDU64098.1, SDU64111.1, SDU64121.1
Cell death, and ATP-dependent protease La (LON) substrate-binding domain: SDU35766.1, SDU35788.1, SDU35812.1, SDU74450.1, SDU74455.1, SDU74458.1
Mixed, incl. Oxidoreductase activity, acting on NAD(P)H, NAD(P) as acceptor, and Rnk N-terminus: SDU19553.1, SDU19586.1, SDU19616.1, SDU63890.1, SDU63902.1, SDU67374.1, SDU70780.1, SDU70789.1, azoR-2, SDU70813.1, SDU72063.1, SDU72069.1, SDU72075.1, SDU74202.1
Mixed, incl. Oxidoreductase activity, acting on NAD(P)H, NAD(P) as acceptor, and Serine hydrolase: SDU70780.1, SDU70789.1, azoR-2, SDU70813.1, SDU72063.1, SDU72069.1, SDU72075.1
Mixed, incl. Rnk N-terminus, and Antibiotic catabolic process: SDU19553.1, SDU19586.1, SDU19616.1, SDU67374.1, SDU74202.1
Mixed, incl. 6-phosphogluconolactonase activity, and Formyltetrahydrofolate deformylase activity: SDU57441.1, SDU57450.1, SDU57460.1, SDU72372.1, purU-2
dephospho-CoA kinase activity, and DNA integration: SDU50060.1, SDU50074.1, SDU50087.1, SDU50100.1, SDU50114.1
Mixed, incl. Helix-turn-helix XRE-family like proteins, and Calcineurin-like phosphoesterase: SDU49331.1, SDU49346.1, SDU49361.1, SDU49377.1, SDU49391.1, SDU49406.1, SDU72586.1, SDU72592.1, SDU72604.1, SDU72610.1, SDU72616.1
Mixed, incl. Protein refolding, and Lipid-linked peptidoglycan transport: SDU38420.1, murJ, SDU38650.1, lspA, SDU38720.1, SDU74533.1
Mixed, incl. Calcineurin-like phosphoesterase, and Helix-turn-helix XRE-family like proteins: SDU49331.1, SDU49346.1, SDU49361.1, SDU49377.1, SDU49391.1, SDU49406.1
Mixed, incl. Helix-turn-helix XRE-family like proteins: SDU72586.1, SDU72592.1, SDU72604.1, SDU72610.1, SDU72616.1
Queuosine biosynthesis, and TAT protein transport complex: SDU08580.1, queG, ubiB, tatA, SDU12102.1, tatC, SDU12151.1, SDU15639.1, queA, tgt, SDU50143.1, queF, SDU65854.1, SDU71252.1, queC, queE
Uncharacterized: SDU42978.1, SDU42997.1, SDU43015.1, SDU43034.1, SDU43056.1
TAT protein transport complex, and RNA methyltransferase domain: ubiB, tatA, SDU12102.1, tatC, SDU12151.1
Queuosine biosynthesis: queG, queA, tgt, queF, SDU71252.1, queC, queE
Mixed, incl. Cell wall biogenesis, and Cell division site: SDU11568.1, SDU11756.1, SDU13580.1, SDU13609.1, SDU13634.1, ftsE, SDU27969.1, mtgA, anmK, SDU33471.1, SDU35860.1, nadD, rsfS, rlmH, mrdA, mrdB, SDU36039.1, rlpA, SDU36090.1, SDU36114.1, lipB, lipA, SDU36194.1, SDU40786.1, SDU40802.1, rsmI, mraZ, rsmH, ftsL, ftsI, murE, murF, mraY, murD, ftsW, murG, murC, ddl, ftsQ, ftsA, ftsZ, SDU42865.1, SDU47494.1, murB, zipA, mrdA-2, SDU73516.1, pcm, surE, ftsB, murA
Mixed, incl. Peptidoglycan synthesis, and Cell division site: SDU11756.1, ftsE, SDU27969.1, mtgA, SDU35860.1, nadD, rsfS, rlmH, mrdA, mrdB, SDU36039.1, rlpA, SDU36090.1, SDU36114.1, lipB, lipA, SDU36194.1, mraZ, rsmH, ftsL, ftsI, murE, murF, mraY, murD, ftsW, murG, murC, ddl, ftsQ, ftsA, ftsZ, SDU47494.1, murB, zipA, mrdA-2, ftsB, murA
Peptidoglycan synthesis, and Cell division site: SDU11756.1, ftsE, SDU27969.1, mtgA, mraZ, rsmH, ftsL, ftsI, murE, murF, mraY, murD, ftsW, murG, murC, ddl, ftsQ, ftsA, ftsZ, murB, zipA, mrdA-2, ftsB, murA
Reproduction, and SPOR domain: SDU11756.1, ftsE, SDU27969.1, ftsL, ftsI, ftsW, ftsQ, ftsA, ftsZ, zipA, ftsB
Reproduction: SDU11756.1, ftsI, ftsW, ftsA, ftsZ
Peptidoglycan synthesis: mraZ, rsmH, murE, murF, mraY, murD, murG, murC, ddl, murB, murA
